Pathway: Homologous recombination - Xenorhabdus bovienii CS03
KEGG pathway xbv03440
Organism: Xenorhabdus bovienii CS03 (Prokaryotes > Bacteria > Enterobacteria > Xenorhabdus)
Genes are placed on KEGG's reference pathway by orthology. The organism may not use every step.
Class: Genetic Information Processing > Replication and repair

## Genes
* recJ (XBW1_3862): Single-stranded-DNA-specific exonuclease recJ [K07462; EC 3.1.-.-]
* ssb (XBW1_1212): single-stranded DNA-binding protein [K03111]
* ssb (XBW1_1301): single-stranded DNA-binding protein [K03111]
* ssb (XBW1_1382): single-stranded DNA-binding protein [K03111]
* ssb (XBW1_3743): single-stranded DNA-binding protein [K03111]
* ssb (XBW1_4102): Single-stranded DNA-binding protein [K03111]
* recF (XBW1_0003): DNA replication and repair protein recF [K03629]
* recO (XBW1_1667): DNA repair protein recO [K03584]
* recR (XBW1_0911): Recombination protein recR [K06187]
* recA (XBW1_3647): Protein recA [K03553]
* polA (XBW1_0369): DNA polymerase I [K02335; EC 2.7.7.7]
* ruvA (XBW1_1943): Holliday junction ATP-dependent DNA helicase ruvA [K03550]
* ruvB (XBW1_1944): Holliday junction ATP-dependent DNA helicase ruvB [K03551; EC 5.6.2.4]
* ruvC (XBW1_1942): Crossover junction endodeoxyribonuclease ruvC [K01159; EC 3.1.21.10]
* recG (XBW1_0270): ATP-dependent DNA helicase recG [K03655; EC 5.6.2.4]
* recB (XBW1_4207): Exodeoxyribonuclease V beta chain [K03582; EC 3.1.11.5]
* recC (XBW1_4209): Exodeoxyribonuclease V gamma chain [K03583; EC 3.1.11.5]
* recD (XBW1_4206): Exodeoxyribonuclease V alpha chain [K03581; EC 3.1.11.5]
* dnaE (XBW1_4157): DNA polymerase III subunit alpha [K02337; EC 2.7.7.7]
* dnaN (XBW1_0002): DNA polymerase III subunit beta [K02338; EC 2.7.7.7]
* dnaX (XBW1_0913): DNA polymerase III subunit tau [K02343; EC 2.7.7.7]
* holA (XBW1_3574): DNA polymerase III subunit delta [K02340; EC 2.7.7.7]
* holB (XBW1_2483): DNA polymerase III subunit delta' [K02341; EC 2.7.7.7]
* XBW1_1031: Putative DNA-directed DNA polymerase from phage [K02342; EC 2.7.7.7]
* dnaQ (XBW1_1436): DNA polymerase III subunit epsilon [K02342; EC 2.7.7.7]
* holE (XBW1_2356): DNA polymerase III subunit theta [K02345; EC 2.7.7.7]
* holC (XBW1_4338): DNA polymerase III subunit chi [K02339; EC 2.7.7.7]
* holD (XBW1_1132): DNA polymerase III subunit psi [K02344; EC 2.7.7.7]
* priA (XBW1_4632): Primosomal protein N' [K04066; EC 5.6.2.4]
* priB (XBW1_4450): Primosomal replication protein n [K02686]
* priC (XBW1_0915): Primosomal replication protein N'' [K04067]
